A KEGG organism pathway
Organism: Dellaglioa kimchii (Prokaryotes > Bacteria > Bacilli > Dellaglioa)
The steps and any description are KEGG's general ones. This genome's genes are matched to them by orthology.
Only part of this genome's gene assignments is listed here.

[Genes]
* ligA (ACE83Q_07415): DNA ligase (NAD+) [K01972; EC 6.5.1.2]
* dnaE (ACE83Q_02150): DNA polymerase III subunit alpha [K02337; EC 2.7.7.7]
* dnaN (ACE83Q_06070): DNA polymerase III subunit beta [K02338; EC 2.7.7.7]
* holB (ACE83Q_04345): DNA polymerase III subunit delta' [K02341; EC 2.7.7.7]
* ACE83Q_00745: 3'-5' exonuclease [K02342; EC 2.7.7.7]
* dnaX (ACE83Q_04375): DNA polymerase III subunit gamma/tau [K02343; EC 2.7.7.7]
* ssb (ACE83Q_06100): single-strand DNA-binding protein [K03111]
* mutS (ACE83Q_03890): DNA mismatch repair protein MutS [K03555]
* mutL (ACE83Q_03885): DNA mismatch repair protein MutL [K03572]
* xseA (ACE83Q_02865): exodeoxyribonuclease VII large subunit [K03601; EC 3.1.11.6]
* helD (ACE83Q_05020): ATP-dependent DNA helicase UvrD/PcrA/SRS2 [K03657; EC 5.6.2.4]
* pcrA (ACE83Q_07410): ATP-dependent DNA helicase UvrD/PcrA/SRS2 [K03657; EC 5.6.2.4]
* recJ (ACE83Q_01795): single-stranded-DNA-specific exonuclease [K07462; EC 3.1.-.-]

This pathway is Mismatch repair - Dellaglioa kimchii.
KEGG pathway dki03430
Class: Genetic Information Processing > Replication and repair
